A KEGG organism pathway
Organism: Pediococcus pentosaceus ATCC 25745 (Prokaryotes > Bacteria > Bacilli > Pediococcus)
Projected from a reference pathway through KEGG orthologs, so not all of it need apply to this organism.

## Reaction sequence 1
Step 1: Acetyl-[acyl-carrier protein] + Malonyl-[acyl-carrier protein] => Acetoacetyl-[acp]. Acetyl-[acyl-carrier protein] + Malonyl-[acyl-carrier protein] <=> Acetoacetyl-[acp] + CO2 + Acyl-carrier protein (R04355, EC 2.3.1.179). Catalysed by 3-oxoacyl-[acyl-carrier-protein] synthase II: PEPE_0859.
Step 2: Acetoacetyl-[acp] <=> (3R)-3-Hydroxybutanoyl-[acyl-carrier protein]. (3R)-3-Hydroxybutanoyl-[acyl-carrier protein] + NADP+ <=> Acetoacetyl-[acp] + NADPH + H+ (R04533, EC 1.1.1.100). Catalysed by 3-oxoacyl-[acyl-carrier protein] reductase: PEPE_0903, PEPE_1280, PEPE_0858, PEPE_0026.
Step 3: (3R)-3-Hydroxybutanoyl-[acyl-carrier protein] <=> But-2-enoyl-[acyl-carrier protein]. (3R)-3-Hydroxybutanoyl-[acyl-carrier protein] <=> But-2-enoyl-[acyl-carrier protein] + H2O (R04428, EC 4.2.1.59). Catalysed by 3-hydroxyacyl-[acyl-carrier-protein] dehydratase: PEPE_0854, PEPE_0861.
Step 4: But-2-enoyl-[acyl-carrier protein] <=> Butyryl-[acp]. Butyryl-[acp] + NAD+ <=> But-2-enoyl-[acyl-carrier protein] + NADH + H+ (R04429, EC 1.3.1.9). Catalysed by enoyl-[acyl-carrier protein] reductase I: PEPE_0865. Alternatively: Butyryl-[acp] + NADP+ <=> But-2-enoyl-[acyl-carrier protein] + NADPH + H+ (R04430, EC 1.3.1.10). Catalysed by enoyl-[acyl-carrier protein] reductase I: PEPE_0865.
Step 5: Butyryl-[acp] + Malonyl-[acyl-carrier protein] => 3-Oxohexanoyl-[acp]. Butyryl-[acp] + Malonyl-[acyl-carrier protein] <=> 3-Oxohexanoyl-[acp] + CO2 + Acyl-carrier protein (R04952, EC 2.3.1.179). Catalysed by 3-oxoacyl-[acyl-carrier-protein] synthase II: PEPE_0859.
Step 6: 3-Oxohexanoyl-[acp] <=> (3R)-3-Hydroxyhexanoyl-[acyl-carrier protein]. (3R)-3-Hydroxyhexanoyl-[acyl-carrier protein] + NADP+ <=> 3-Oxohexanoyl-[acp] + NADPH + H+ (R04953, EC 1.1.1.100). Catalysed by 3-oxoacyl-[acyl-carrier protein] reductase: PEPE_0903, PEPE_1280, PEPE_0858, PEPE_0026.
Step 7: (3R)-3-Hydroxyhexanoyl-[acyl-carrier protein] <=> trans-Hex-2-enoyl-[acp]. (3R)-3-Hydroxyhexanoyl-[acyl-carrier protein] <=> trans-Hex-2-enoyl-[acp] + H2O (R04954, EC 4.2.1.59). Catalysed by 3-hydroxyacyl-[acyl-carrier-protein] dehydratase: PEPE_0854, PEPE_0861.
Step 8: trans-Hex-2-enoyl-[acp] <=> Hexanoyl-[acp]. Hexanoyl-[acp] + NAD+ <=> trans-Hex-2-enoyl-[acp] + NADH + H+ (R04955, EC 1.3.1.9). Catalysed by enoyl-[acyl-carrier protein] reductase I: PEPE_0865. Alternatively: Hexanoyl-[acp] + NADP+ <=> trans-Hex-2-enoyl-[acp] + NADPH + H+ (R04956, EC 1.3.1.10). Catalysed by enoyl-[acyl-carrier protein] reductase I: PEPE_0865.
Step 9: Hexanoyl-[acp] + Malonyl-[acyl-carrier protein] => 3-Oxooctanoyl-[acp]. Hexanoyl-[acp] + Malonyl-[acyl-carrier protein] <=> 3-Oxooctanoyl-[acp] + CO2 + Acyl-carrier protein (R04957, EC 2.3.1.179). Catalysed by 3-oxoacyl-[acyl-carrier-protein] synthase II: PEPE_0859.
Step 10: 3-Oxooctanoyl-[acp] <=> (3R)-3-Hydroxyoctanoyl-[acyl-carrier protein]. (3R)-3-Hydroxyoctanoyl-[acyl-carrier protein] + NADP+ <=> 3-Oxooctanoyl-[acp] + NADPH + H+ (R04536, EC 1.1.1.100). Catalysed by 3-oxoacyl-[acyl-carrier protein] reductase: PEPE_0903, PEPE_1280, PEPE_0858, PEPE_0026.
Step 11: (3R)-3-Hydroxyoctanoyl-[acyl-carrier protein] <=> trans-Oct-2-enoyl-[acp]. (3R)-3-Hydroxyoctanoyl-[acyl-carrier protein] <=> trans-Oct-2-enoyl-[acp] + H2O (R04537, EC 4.2.1.59). Catalysed by 3-hydroxyacyl-[acyl-carrier-protein] dehydratase: PEPE_0854, PEPE_0861.
Step 12: trans-Oct-2-enoyl-[acp] <=> Octanoyl-[acp]. Octanoyl-[acp] + NAD+ <=> trans-Oct-2-enoyl-[acp] + NADH + H+ (R04958, EC 1.3.1.9). Catalysed by enoyl-[acyl-carrier protein] reductase I: PEPE_0865. Alternatively: Octanoyl-[acp] + NADP+ <=> trans-Oct-2-enoyl-[acp] + NADPH + H+ (R04959, EC 1.3.1.10). Catalysed by enoyl-[acyl-carrier protein] reductase I: PEPE_0865.
Step 13: Octanoyl-[acp] + Malonyl-[acyl-carrier protein] => 3-Oxodecanoyl-[acp]. Octanoyl-[acp] + Malonyl-[acyl-carrier protein] <=> 3-Oxodecanoyl-[acp] + CO2 + Acyl-carrier protein (R04960, EC 2.3.1.179). Catalysed by 3-oxoacyl-[acyl-carrier-protein] synthase II: PEPE_0859.
Step 14: 3-Oxodecanoyl-[acp] <=> (3R)-3-Hydroxydecanoyl-[acyl-carrier protein]. (3R)-3-Hydroxydecanoyl-[acyl-carrier protein] + NADP+ <=> 3-Oxodecanoyl-[acp] + NADPH (R04534, EC 1.1.1.100). Catalysed by 3-oxoacyl-[acyl-carrier protein] reductase: PEPE_0903, PEPE_1280, PEPE_0858, PEPE_0026.
Step 15: (3R)-3-Hydroxydecanoyl-[acyl-carrier protein] <=> trans-Dec-2-enoyl-[acp]. (3R)-3-Hydroxydecanoyl-[acyl-carrier protein] <=> trans-Dec-2-enoyl-[acp] + H2O (R04535, EC 4.2.1.59). Catalysed by 3-hydroxyacyl-[acyl-carrier-protein] dehydratase: PEPE_0854, PEPE_0861.
Step 16: trans-Dec-2-enoyl-[acp] <=> Decanoyl-[acp]. Decanoyl-[acp] + NAD+ <=> trans-Dec-2-enoyl-[acp] + NADH + H+ (R04961, EC 1.3.1.9). Catalysed by enoyl-[acyl-carrier protein] reductase I: PEPE_0865. Alternatively: Decanoyl-[acp] + NADP+ <=> trans-Dec-2-enoyl-[acp] + NADPH + H+ (R04962, EC 1.3.1.10). Catalysed by enoyl-[acyl-carrier protein] reductase I: PEPE_0865.
Step 17: Decanoyl-[acp] + Malonyl-[acyl-carrier protein] => 3-Oxododecanoyl-[acp]. Decanoyl-[acp] + Malonyl-[acyl-carrier protein] <=> 3-Oxododecanoyl-[acp] + CO2 + Acyl-carrier protein (R04963, EC 2.3.1.179). Catalysed by 3-oxoacyl-[acyl-carrier-protein] synthase II: PEPE_0859.
Step 18: 3-Oxododecanoyl-[acp] <=> (3R)-3-Hydroxydodecanoyl-[acyl-carrier protein]. (3R)-3-Hydroxydodecanoyl-[acyl-carrier protein] + NADP+ <=> 3-Oxododecanoyl-[acp] + NADPH + H+ (R04964, EC 1.1.1.100). Catalysed by 3-oxoacyl-[acyl-carrier protein] reductase: PEPE_0903, PEPE_1280, PEPE_0858, PEPE_0026.
Step 19: (3R)-3-Hydroxydodecanoyl-[acyl-carrier protein] <=> trans-Dodec-2-enoyl-[acp]. (3R)-3-Hydroxydodecanoyl-[acyl-carrier protein] <=> trans-Dodec-2-enoyl-[acp] + H2O (R04965, EC 4.2.1.59). Catalysed by 3-hydroxyacyl-[acyl-carrier-protein] dehydratase: PEPE_0854, PEPE_0861.
Step 20: trans-Dodec-2-enoyl-[acp] <=> Dodecanoyl-[acyl-carrier protein]. Dodecanoyl-[acyl-carrier protein] + NAD+ <=> trans-Dodec-2-enoyl-[acp] + NADH + H+ (R04724, EC 1.3.1.9). Catalysed by enoyl-[acyl-carrier protein] reductase I: PEPE_0865. Alternatively: Dodecanoyl-[acyl-carrier protein] + NADP+ <=> trans-Dodec-2-enoyl-[acp] + NADPH + H+ (R04725, EC 1.3.1.10). Catalysed by enoyl-[acyl-carrier protein] reductase I: PEPE_0865.
Step 21: Dodecanoyl-[acyl-carrier protein] + Malonyl-[acyl-carrier protein] => 3-Oxotetradecanoyl-[acp]. Dodecanoyl-[acyl-carrier protein] + Malonyl-[acyl-carrier protein] <=> 3-Oxotetradecanoyl-[acp] + CO2 + Acyl-carrier protein (R04726, EC 2.3.1.179). Catalysed by 3-oxoacyl-[acyl-carrier-protein] synthase II: PEPE_0859.
Step 22: 3-Oxotetradecanoyl-[acp] <=> (3R)-3-Hydroxytetradecanoyl-[acyl-carrier protein]. (3R)-3-Hydroxytetradecanoyl-[acyl-carrier protein] + NADP+ <=> 3-Oxotetradecanoyl-[acp] + NADPH + H+ (R04566, EC 1.1.1.100). Catalysed by 3-oxoacyl-[acyl-carrier protein] reductase: PEPE_0903, PEPE_1280, PEPE_0858, PEPE_0026.
Step 23: (3R)-3-Hydroxytetradecanoyl-[acyl-carrier protein] <=> trans-Tetradec-2-enoyl-[acp]. (3R)-3-Hydroxytetradecanoyl-[acyl-carrier protein] <=> trans-Tetradec-2-enoyl-[acp] + H2O (R04568, EC 4.2.1.59). Catalysed by 3-hydroxyacyl-[acyl-carrier-protein] dehydratase: PEPE_0854, PEPE_0861.
Step 24: trans-Tetradec-2-enoyl-[acp] <=> Tetradecanoyl-[acp]. Tetradecanoyl-[acp] + NAD+ <=> trans-Tetradec-2-enoyl-[acp] + NADH + H+ (R04966, EC 1.3.1.9). Catalysed by enoyl-[acyl-carrier protein] reductase I: PEPE_0865. Alternatively: Tetradecanoyl-[acp] + NADP+ <=> trans-Tetradec-2-enoyl-[acp] + NADPH + H+ (R04967, EC 1.3.1.10). Catalysed by enoyl-[acyl-carrier protein] reductase I: PEPE_0865.
Step 25: Tetradecanoyl-[acp] + Malonyl-[acyl-carrier protein] => 3-Oxohexadecanoyl-[acp]. Tetradecanoyl-[acp] + Malonyl-[acyl-carrier protein] <=> 3-Oxohexadecanoyl-[acp] + CO2 + Acyl-carrier protein (R04968, EC 2.3.1.179). Catalysed by 3-oxoacyl-[acyl-carrier-protein] synthase II: PEPE_0859.
Step 26: 3-Oxohexadecanoyl-[acp] <=> (3R)-3-Hydroxypalmitoyl-[acyl-carrier protein]. (3R)-3-Hydroxypalmitoyl-[acyl-carrier protein] + NADP+ <=> 3-Oxohexadecanoyl-[acp] + NADPH + H+ (R04543, EC 1.1.1.100). Catalysed by 3-oxoacyl-[acyl-carrier protein] reductase: PEPE_0903, PEPE_1280, PEPE_0858, PEPE_0026.
Step 27: (3R)-3-Hydroxypalmitoyl-[acyl-carrier protein] <=> trans-Hexadec-2-enoyl-[acp]. (3R)-3-Hydroxypalmitoyl-[acyl-carrier protein] <=> trans-Hexadec-2-enoyl-[acp] + H2O (R04544, EC 4.2.1.59). Catalysed by 3-hydroxyacyl-[acyl-carrier-protein] dehydratase: PEPE_0854, PEPE_0861.
Step 28: trans-Hexadec-2-enoyl-[acp] <=> Hexadecanoyl-[acp]. Hexadecanoyl-[acp] + NAD+ <=> trans-Hexadec-2-enoyl-[acp] + NADH + H+ (R04969, EC 1.3.1.9). Catalysed by enoyl-[acyl-carrier protein] reductase I: PEPE_0865. Alternatively: Hexadecanoyl-[acp] + NADP+ <=> trans-Hexadec-2-enoyl-[acp] + NADPH + H+ (R04970, EC 1.3.1.10). Catalysed by enoyl-[acyl-carrier protein] reductase I: PEPE_0865.

## Reaction sequence 2 (genes listed for only part of it)
Step 1: Acetyl-CoA <=> Malonyl-CoA. ATP + Acetyl-CoA + HCO3- <=> ADP + Orthophosphate + Malonyl-CoA (R00742, EC 6.4.1.2). Catalysed by acetyl-CoA carboxylase, biotin carboxylase subunit: PEPE_0862; acetyl-CoA carboxylase carboxyl transferase subunit alpha: PEPE_0864; acetyl-CoA carboxylase carboxyl transferase subunit beta: PEPE_0863; acetyl-CoA carboxylase biotin carboxyl carrier protein: PEPE_0860.
Step 2: Malonyl-CoA => Malonyl-[acyl-carrier protein]. Malonyl-CoA + Acyl-carrier protein <=> CoA + Malonyl-[acyl-carrier protein] (R01626, EC 2.3.1.39). Catalysed by [acyl-carrier-protein] S-malonyltransferase: PEPE_0857.
Step 3: From the substrate of step 1: Acetyl-CoA => Acetyl-[acyl-carrier protein]. Reaction R01624. No gene is listed for this step.
Step 4: Acetyl-[acyl-carrier protein] + Malonyl-[acyl-carrier protein] => Acetoacetyl-[acp]. Reaction R04355 (PEPE_0859), as in step 1 of reaction sequence 1.
- Alternative to steps 3-4: Acetyl-CoA + Malonyl-[acyl-carrier protein] => Acetoacetyl-[acp]. Acetyl-CoA + Malonyl-[acyl-carrier protein] <=> Acetoacetyl-[acp] + CoA + CO2 (R10707, EC 2.3.1.180). Catalysed by 3-oxoacyl-[acyl-carrier-protein] synthase III: PEPE_0855, PEPE_1511.

## Further reactions
- Acyl-[acyl-carrier protein] + Malonyl-[acyl-carrier protein] => 3-Oxoacyl-[acyl-carrier protein]. Acyl-[acyl-carrier protein] + Malonyl-[acyl-carrier protein] <=> 3-Oxoacyl-[acyl-carrier protein] + CO2 + Acyl-carrier protein (R02768, EC 2.3.1.179). Catalysed by 3-oxoacyl-[acyl-carrier-protein] synthase II: PEPE_0859.
- 3-Oxoacyl-[acyl-carrier protein] <=> (3R)-3-Hydroxyacyl-[acyl-carrier protein]. (3R)-3-Hydroxyacyl-[acyl-carrier protein] + NADP+ <=> 3-Oxoacyl-[acyl-carrier protein] + NADPH + H+ (R02767, EC 1.1.1.100). Catalysed by 3-oxoacyl-[acyl-carrier protein] reductase: PEPE_0903, PEPE_1280, PEPE_0858, PEPE_0026.
- (3R)-3-Hydroxyacyl-[acyl-carrier protein] <=> trans-2,3-Dehydroacyl-[acyl-carrier protein]. (3R)-3-Hydroxyacyl-[acyl-carrier protein] <=> trans-2,3-Dehydroacyl-[acyl-carrier protein] + H2O (R10208, EC 4.2.1.59). Catalysed by 3-hydroxyacyl-[acyl-carrier-protein] dehydratase: PEPE_0854, PEPE_0861.
- trans-2,3-Dehydroacyl-[acyl-carrier protein] <=> Acyl-[acyl-carrier protein]. Acyl-[acyl-carrier protein] + NAD+ <=> trans-2,3-Dehydroacyl-[acyl-carrier protein] + NADH + H+ (R01403, EC 1.3.1.9). Catalysed by enoyl-[acyl-carrier protein] reductase I: PEPE_0865.
- trans-2,3-Dehydroacyl-[acyl-carrier protein] <=> Acyl-[acyl-carrier protein]. Acyl-[acyl-carrier protein] + NADP+ <=> trans-2,3-Dehydroacyl-[acyl-carrier protein] + NADPH + H+ (R01404, EC 1.3.1.10). Catalysed by enoyl-[acyl-carrier protein] reductase I: PEPE_0865.
- Hexadecanoyl-[acp] + Malonyl-[acyl-carrier protein] => 3-Oxostearoyl-[acp]. Hexadecanoyl-[acp] + Malonyl-[acyl-carrier protein] <=> 3-Oxostearoyl-[acp] + Acyl-carrier protein + CO2 (R07762, EC 2.3.1.179). Catalysed by 3-oxoacyl-[acyl-carrier-protein] synthase II: PEPE_0859.
- 3-Oxostearoyl-[acp] <=> (3R)-3-Hydroxyoctadecanoyl-[acyl-carrier protein]. 3-Oxostearoyl-[acp] + NADPH + H+ <=> (3R)-3-Hydroxyoctadecanoyl-[acyl-carrier protein] + NADP+ (R07763, EC 1.1.1.100). Catalysed by 3-oxoacyl-[acyl-carrier protein] reductase: PEPE_0903, PEPE_1280, PEPE_0858, PEPE_0026.
- (3R)-3-Hydroxyoctadecanoyl-[acyl-carrier protein] <=> (2E)-Octadecenoyl-[acp]. (3R)-3-Hydroxyoctadecanoyl-[acyl-carrier protein] <=> (2E)-Octadecenoyl-[acp] + H2O (R07764, EC 2.3.1.-, 4.2.1.-). Catalysed by 3-hydroxyacyl-[acyl-carrier-protein] dehydratase: PEPE_0854, PEPE_0861.
- (2E)-Octadecenoyl-[acp] <=> Octadecanoyl-[acyl-carrier protein]. (2E)-Octadecenoyl-[acp] + NADH + H+ <=> Octadecanoyl-[acyl-carrier protein] + NAD+ (R07765, EC 1.3.1.9). Catalysed by enoyl-[acyl-carrier protein] reductase I: PEPE_0865.

## Other genes on the map
- PEPE_0856: Acyl carrier protein [K02078]
- PEPE_0841: Acyl carrier protein [K02078]

This pathway is Fatty acid biosynthesis - Pediococcus pentosaceus ATCC 25745.
KEGG pathway ppe00061
Class: Metabolism > Lipid metabolism

## Modules complete in this genome
- Fatty acid biosynthesis, initiation (M00082)
- Fatty acid biosynthesis, elongation (M00083)
